Target: Jakmip2
Organism: Rattus norvegicus (translated from human by orthology)
Evidence: text mining, prediction, high-throughput screens or automatic expansion of pathway diagrams; not curated as such by hand
Identifier: A0A0G2JT21

Text-mined or predicted regulation:
- Transcription factors without a cited paper, each regulates transcription of Jakmip2: A0A8I5ZMQ8, Egr1, Foxa1, Gata2, Hnf4a, Tal1 [PAZAR, DoRothEA confidence D]; A6IHU9 [ARACNe-GTEx, ReMap, DoRothEA confidence C]; Hhex, Lef1, Nr2f6, Onecut1, Pdx1, Prox1 [ReMap, DoRothEA confidence D]; Spi1 [HOCOMOCO, PAZAR, DoRothEA confidence C]